MapMan bin: Cell cycle organisation > cell cycle control > cyclin-dependent regulation > cyclin activities > cyclin (CYCA)
Species: Quercus lobata
Database: MapMan bin assignment (PLAZA 5.0)
Identifier: 13.1.1.1.1
Parent bin: Cell cycle organisation > cell cycle control > cyclin-dependent regulation > cyclin activities

Genes assigned to this bin (10):
QL02p003109, QL11p032646, LOC115992691, LOC115959501, LOC115972049, LOC115959502, LOC115979035, QL03p022861, QL02p003038, LOC115974525
